PpGpp biosynthesis in Nocardiopsis sinuspersici

Class: Purine metabolism. Proteins placed by automatic annotation (unreviewed entries).

Sub-pathway: ppGpp from GTP
Step 1 of 2: GTP diphosphokinase (EC 2.7.6.5). Genes: NOSIN_04155 (A0A1V3BX41)
  GTP + ATP = guanosine 3'-diphosphate 5'-triphosphate + AMP [RHEA:22088]
